A KEGG organism pathway
Organism: Cytobacillus oceanisediminis (Prokaryotes > Bacteria > Bacilli > Cytobacillus)
Genes are placed on KEGG's reference pathway by orthology. The organism may not use every step.

## Reaction sequence 1 (genes listed for only part of it)
1. Acetyl-CoA <=> Acetoacetyl-CoA. 2 Acetyl-CoA <=> CoA + Acetoacetyl-CoA (R00238, EC 2.3.1.9). Catalysed by acetyl-CoA C-acetyltransferase: A361_07175, A361_14325, A361_14565, A361_19915, A361_25105, A361_26160.
2. Acetoacetyl-CoA + Acetyl-CoA => (S)-3-Hydroxy-3-methylglutaryl-CoA. Reaction R01978. No gene is listed for this step.
3. (S)-3-Hydroxy-3-methylglutaryl-CoA => Acetoacetate + Acetyl-CoA. (S)-3-Hydroxy-3-methylglutaryl-CoA <=> Acetyl-CoA + Acetoacetate (R01360, EC 4.1.3.4). Catalysed by hydroxymethylglutaryl-CoA lyase: A361_13590, A361_19920.
4. Acetoacetate <=> (R)-3-Hydroxybutanoate. (R)-3-Hydroxybutanoate + NAD+ <=> Acetoacetate + NADH + H+ (R01361, EC 1.1.1.30). Catalysed by 3-hydroxybutyrate dehydrogenase: A361_22680.
5. From the product of step 3: Acetoacetate => Acetone. Reaction R01366. No gene is listed for this step.

## Further reactions
4-Aminobutanoate <=> Succinate semialdehyde. 4-Aminobutanoate + 2-Oxoglutarate <=> Succinate semialdehyde + L-Glutamate (R01648, EC 2.6.1.19). Catalysed by 4-aminobutyrate aminotransferase: A361_05320; 4-aminobutyrate aminotransferase / (S)-3-amino-2-methylpropionate transaminase / 5-aminovalerate transaminase: A361_04095, A361_18685.
Acetoacetate <=> Acetoacetyl-CoA. Succinyl-CoA + Acetoacetate <=> Succinate + Acetoacetyl-CoA (R00410, EC 2.8.3.5). Catalysed by 3-oxoacid CoA-transferase subunit A: A361_14585, A361_19910, A361_25140; 3-oxoacid CoA-transferase subunit B: A361_14580, A361_19905.
Acetoacetyl-CoA <=> Acetoacetate. Acetoacetyl-CoA + Acetate <=> Acetoacetate + Acetyl-CoA (R01359, EC 2.8.3.8). Catalysed by acetate CoA/acetoacetate CoA-transferase alpha subunit: A361_18700; acetate CoA/acetoacetate CoA-transferase beta subunit: A361_18695.
Succinate <=> Fumarate. Quinone + Succinate <=> Hydroquinone + Fumarate (R02164, EC 1.3.5.1). Catalysed by succinate dehydrogenase flavoprotein subunit: sdhA (A361_21940); succinate dehydrogenase iron-sulfur subunit: sdhB (A361_21935); succinate dehydrogenase cytochrome b subunit: A361_21945.
(R)-Malate <=> Pyruvate. (R)-Malate + NAD+ <=> Pyruvate + CO2 + NADH + H+ (R00215, EC 1.1.1.83). Catalysed by tartrate dehydrogenase/decarboxylase / D-malate dehydrogenase: A361_03035, A361_14555, A361_25080.
Pyruvate => (S)-2-Acetolactate. (S)-2-Acetolactate + CO2 <=> 2 Pyruvate (R00226, EC 2.2.1.6). Catalysed by acetolactate synthase I/II/III large subunit: A361_14280, A361_21880; acetolactate synthase I/III small subunit: A361_21875.
(R)-Acetoin <=> (R,R)-Butane-2,3-diol. (R,R)-Butane-2,3-diol + NAD+ <=> (R)-Acetoin + NADH + H+ (R02946, EC 1.1.1.4). Catalysed by (R,R)-butanediol dehydrogenase / meso-butanediol dehydrogenase / diacetyl reductase: A361_16215.
Diacetyl => (R)-Acetoin. (R)-Acetoin + NAD+ <=> Diacetyl + NADH + H+ (R02855, EC 1.1.1.303). Catalysed by (R,R)-butanediol dehydrogenase / meso-butanediol dehydrogenase / diacetyl reductase: A361_16215.
Pyruvate => Acetyl-CoA. 2 Reduced ferredoxin + Acetyl-CoA + CO2 + 2 H+ <=> 2 Oxidized ferredoxin + Pyruvate + CoA (R01196, EC 1.2.7.11). Catalysed by 2-oxoglutarate/2-oxoacid ferredoxin oxidoreductase subunit alpha: A361_10110; 2-oxoglutarate/2-oxoacid ferredoxin oxidoreductase subunit beta: A361_10115.
Butanal => Butanoyl-CoA. Butanal + CoA + NAD+ <=> Butanoyl-CoA + NADH + H+ (R01172, EC 1.2.1.10). Catalysed by acetaldehyde dehydrogenase (acetylating): A361_13795.
Butanoyl-CoA <=> Butanoylphosphate. Butanoyl-CoA + Orthophosphate <=> CoA + Butanoylphosphate (R01174, EC 2.3.1.19). Catalysed by phosphate butyryltransferase: A361_20125.
Butanoyl-CoA => Crotonoyl-CoA. Butanoyl-CoA + FAD <=> FADH2 + Crotonoyl-CoA (R01175, EC 1.3.8.1). Catalysed by butyryl-CoA dehydrogenase: A361_26145.
Butanoyl-CoA <=> Butanoic acid. Butanoyl-CoA + Acetate <=> Butanoic acid + Acetyl-CoA (R01179, EC 2.8.3.8). Catalysed by acetate CoA/acetoacetate CoA-transferase alpha subunit: A361_18700; acetate CoA/acetoacetate CoA-transferase beta subunit: A361_18695.
Butanoic acid <=> Butanoylphosphate. ATP + Butanoic acid <=> ADP + Butanoylphosphate (R01688, EC 2.7.2.7). Catalysed by butyrate kinase: A361_20115.
Crotonoyl-CoA <=> (S)-3-Hydroxybutanoyl-CoA. (S)-3-Hydroxybutanoyl-CoA <=> Crotonoyl-CoA + H2O (R03026, EC 4.2.1.150, 4.2.1.17). Catalysed by enoyl-CoA hydratase: A361_12055; short-chain-enoyl-CoA hydratase: A361_07085, A361_11660, A361_14575, A361_25115.
(S)-3-Hydroxybutanoyl-CoA <=> Acetoacetyl-CoA. (S)-3-Hydroxybutanoyl-CoA + NAD+ <=> Acetoacetyl-CoA + NADH + H+ (R01975, EC 1.1.1.35). Catalysed by 3-hydroxyacyl-CoA dehydrogenase: A361_23965.
(S)-3-Hydroxybutanoyl-CoA <=> Acetoacetyl-CoA. (S)-3-Hydroxybutanoyl-CoA + NADP+ <=> Acetoacetyl-CoA + NADPH + H+ (R01976, EC 1.1.1.157). Catalysed by 3-hydroxybutyryl-CoA dehydrogenase: A361_12065, A361_13900, A361_14590, A361_25120, A361_26155.
(R)-3-Hydroxybutanoyl-CoA <=> Poly-beta-hydroxybutyrate. n (R)-3-Hydroxybutanoyl-CoA <=> Poly-beta-hydroxybutyrate + n CoA (R04254, EC 2.3.1.304). Catalysed by poly[(R)-3-hydroxyalkanoate] polymerase subunit PhaC: A361_23640.
Succinyl-CoA <=> Succinate. Succinyl-CoA + Acetate <=> Acetyl-CoA + Succinate (R10343, EC 2.8.3.18). Catalysed by succinyl-CoA:acetate CoA-transferase: A361_04870.
meso-2,3-Butanediol <=> (S)-Acetoin. meso-2,3-Butanediol + NAD+ <=> (S)-Acetoin + NADH + H+ (R10504, EC 1.1.1.-). Catalysed by (R,R)-butanediol dehydrogenase / meso-butanediol dehydrogenase / diacetyl reductase: A361_16215.

This pathway is Butanoate metabolism - Cytobacillus oceanisediminis.
KEGG pathway bon00650
Class: Metabolism > Carbohydrate metabolism
